Organism: Marinobacter pelagius. Proteins placed by automatic annotation (unreviewed entries).

Sub-pathway: L-threonine from L-aspartate
Step 1 of 5: aspartate kinase (EC 2.7.2.4). Genes: SAMN04487961_2144 (A0A1I4W984)
  L-aspartate + ATP = 4-phospho-L-aspartate + ADP [RHEA:23776]
Step 2 of 5: aspartate-semialdehyde dehydrogenase (EC 1.2.1.11). Genes: asd (SAMN04487961_0860, A0A1I4STK3), asd (SAMN04487961_1544, A0A1I4USF9)
  L-aspartate 4-semialdehyde + phosphate + NADP(+) = 4-phospho-L-aspartate + NADPH + H(+) [RHEA:24284]
Step 3 of 5: homoserine dehydrogenase (EC 1.1.1.3). Genes: SAMN04487961_2809 (A0A1I4Y5E3)
  L-homoserine + NAD(+) = L-aspartate 4-semialdehyde + NADH + H(+) [RHEA:15757]
Step 5 of 5: threonine synthase (EC 4.2.3.1). Genes: SAMN04487961_2808 (A0A1I4Y5H9)
  O-phospho-L-homoserine + H2O = L-threonine + phosphate [RHEA:10840]

Pathway: L-threonine biosynthesis (amino-acid biosynthesis) in Marinobacter pelagius.
